Organism: Vibrio sagamiensis NBRC 104589. Proteins placed by automatic annotation (unreviewed entries).

Sub-pathway: GMP from XMP (L-Gln route)
Step 1 of 1: GMP synthase (glutamine-hydrolyzing) (EC 6.3.5.2). Genes: guaA (VSA01S_26510, A0A511QGV8)
  XMP + L-glutamine + ATP + H2O = GMP + L-glutamate + AMP + diphosphate + 2 H(+) [RHEA:11680]

Pathway: GMP biosynthesis (purine metabolism) in Vibrio sagamiensis NBRC 104589.
